Gut microbiome atlas model msp_1383c: Reactions with no subsystem
Organism: unclassified Lachnoclostridium (metagenomic species pangenome msp_1383c)
163 reactions.

reaction | equation | compartment | EC | gene rule | PMID
Triphosphate phosphohydrolase | Phosphate + PPi → H2O + Triphosphate | cytosol | 3.6.1.25, 3.6.1.1 | - | -
ATP:polyphosphate phosphotransferase | ADP + H+ + Triphosphate → ATP + PPi | cytosol | 2.7.4.1 | - | -
Adenosine 3',5'-bisphosphate 3'(2')-phosphohydrolase | H2O + Adenosine 3-5-bisphosphate → Phosphate + AMP + H+ | cytosol | 3.1.3.7 | - | -
D-Glucose-6-phosphate ketol-isomerase | D-glucose-6-phosphate ⇌ D-fructose-6-phosphate | cytosol | 5.3.1.9 | - | -
CTP:D-fructose-6-phosphate 1-phosphotransferase | CTP + D-fructose-6-phosphate → CDP + D-fructose-1,6-bisphosphate | cytosol | 2.7.1.11 | - | -
CTP:pyruvate O2-phosphotransferase | Phosphoenolpyruvate + CDP → Pyruvate + CTP | cytosol | 2.7.1.40 | - | -
Cystathionine L-homocysteine-lyase (deaminating) | H2O + Cystathionine ⇌ NH3 + Pyruvate + Homocysteine | cytosol | 4.4.1.8 | - | -
2-Acetolactate pyruvate-lyase (carboxylating) | TPP + ALCTT ⇌ Pyruvate + 2-Hydroxyethyl-ThPP | cytosol | 2.2.1.6 | - | -
rxn05938 | CoA + Pyruvate + Oxidizedferredoxin → CO2 + Acetyl-CoA + H+ + Reducedferredoxin | cytosol | 1.2.7.1 | - | -
Acetyl-CoA:maltose O-acetyltransferase | Acetyl-CoA + Maltose → CoA + Acetyl-maltose | cytosol | 2.3.1.79 | - | -
Acetyl-CoA:chloramphenicol O3-acetyltransferase | Acetyl-CoA + Chloramphenicol → CoA + Chloramphenicol 3-acetate | cytosol | 2.3.1.28 | - | -
(E)-Glutaconate CoA-transferase | Acetyl-CoA + Glutaconic acid ⇌ Acetate + Glutaconyl-1-CoA | cytosol | 2.8.3.12 | - | -
Acyl-CoA:beta-D-galactoside 6-acetyltransferase | Acetyl-CoA + beta-D-Galactoside → CoA + 6-Acetyl-beta-D-galactoside | cytosol | 2.3.1.18 | - | -
Acetyl-CoA:carbon-dioxide ligase (ADP-forming) | Acetyl-CoA + Carboxybiotin-carboxyl-carrier protein → Malonyl-CoA + Holo-[carboxylase] | cytosol | 6.4.1.2 | - | -
Biomass_Bacteria | 54.613 H2O + 59.98 ATP + 0.001787 NAD + 4.5e-05 NADH + 0.000335 NADPH + 0.000112 NADP + 0.000168 CoA + 0.01128 NH3 + 0.000223 FAD + 0.000223 Pyridoxal phosphate + 0.000223 S-Adenosyl-L-methionine + 0.000279 Acetyl-CoA + 0.2557 L-Glutamate + 0.000223 Heme + 0.003008 Mn2+ + 0.5953 Glycine + 0.003008 Zn2+ + 0.4991 L-Alanine + 0.2091 GTP + 0.3334 L-Lysine + 0.2342 L-Aspartate + 0.000223 GSH + 0.00376 Sulfate + 0.2874 L-Arginine + 0.1298 CTP + 0.2557 L-Glutamine + 0.2097 L-Serine + 0.000223 TPP + 0.003008 Cu2+ + 0.1493 L-Methionine + 0.1401 UTP + 0.004512 Ca2+ + 0.05523 L-Tryptophan + 0.18 L-Phenylalanine + 0.134 L-Tyrosine + 3.1e-05 Malonyl-CoA + 9.8e-05 Succinyl-CoA + 0.08899 L-Cysteine + 0.000223 Tetrahydrofolate + 0.004512 Cl- + 0.4378 L-Leucine + 0.02481 dATP + 0.03327 Putrescine + 0.0921 L-Histidine + 0.000223 5-10-Methylenetetrahydrofolate + 0.2148 L-Proline + 0.2342 L-Asparagine + 0.003008 Co2+ + 0.4119 L-Valine + 0.2465 L-Threonine + 0.000223 10-Formyltetrahydrofolate + 0.000223 Chorismate + 0.000223 Riboflavin + 0.02561 dGTP + 0.007519 Mg + 0.006744 Spermidine + 0.2823 L-Isoleucine + 0.000223 5-Methyltetrahydrofolate + 0.02561 dCTP + 0.02481 TTP + 0.000223 Siroheme + 5.5e-05 Bactoprenyl diphosphate + 0.006767 Fe2+ + 0.006767 fe3 + 0.001345 two linked disacharide tripeptide murein units (uncrosslinked, middle of chain) + 0.000605 two disacharide linked murein units, tripeptide crosslinked tetrapeptide (A2pm->D-ala) (middle of chain) + 0.005381 two linked disacharide tetrapeptide murein units (uncrosslinked, middle of chain) + 0.005448 two disacharide linked murein units, tetrapeptide corsslinked tetrapeptide (A2pm->D-ala) (middle of chain) + 0.000673 three disacharide linked murein units (tetrapeptide crosslinked tetrapeptide (A2pm->D-ala) & tetrapeptide corsslinked tetrapeptide (A2pm->D-ala)) (middle of chain) → 59.81 ADP + 58.8062 Phosphate + 0.7498 PPi + 59.81 H+ + Biomass | cytosol | - | - | -
biotin-carboxyl-carrier-protein:carbon-dioxide ligase (ADP-forming) | ATP + H2CO3 + Holo-[carboxylase] ⇌ ADP + Phosphate + H+ + Carboxybiotin-carboxyl-carrier protein | cytosol | 6.3.4.14 | - | -
D-glucose O-acetyltransferase | Acetyl-CoA + D-Glucose → CoA + 6-Acetyl-D-glucose | cytosol | 2.3.1.79 | - | -
acetyl-CoA:phosphinothricin N-acetyltransferase | Acetyl-CoA + Phosphinothricin ⇌ CoA + N-Acetylphinothricin | cytosol | 2.3.1.183 | - | -
2-oxoglutarate synthase (rev) | CO2 + H+ + Succinyl-CoA + Reducedferredoxin ⇌ CoA + 2-Oxoglutarate + Oxidizedferredoxin | cytosol | 1.2.7.3 | - | -
4-Hydroxy-L-glutamate:2-oxoglutarate aminotransferase | 2-Oxoglutarate + 4-Hydroxy-L-glutamate ⇌ L-Glutamate + 4-Hydroxy-2-oxoglutarate | cytosol | 2.6.1.23, 2.6.1.1 | - | -
rxn11732 | NADH + 2-Oxoglutarate + H+ → NAD + 2-Hydroxyglutarate | cytosol | 1.1.1.95 | - | -
Reduced ferredoxin:H+ oxidoreductase | 2 Oxidizedferredoxin + H2 → 2 H+ + 2 Reducedferredoxin | cytosol | 1.12.7.2 | - | -
2-oxobutanoate:ferredoxin 2-oxidoreductase (CoA-propionylating) | CoA + 2-Oxobutyrate + Oxidizedferredoxin ⇌ CO2 + H+ + Propionyl-CoA + Reducedferredoxin | cytosol | 1.2.7.1, 1.2.7.2 | - | -
PDH2 | CoA + Pyruvate + FMN + H+ → CO2 + Acetyl-CoA + FMNH2 | cytosol | 1.2.7.1 | - | -
TMDSf | 5-10-Methylenetetrahydrofolate + dUMP + FMNH2 ⇌ FMN + Tetrahydrofolate + dTMP | cytosol | 2.1.1.45 | - | -
rxn90004 | Pyruvate + dCTP ⇌ Phosphoenolpyruvate + dCDP | cytosol | 2.7.1.40 | - | -
UTP:pyruvate O2-phosphotransferase | UDP + Phosphoenolpyruvate → Pyruvate + UTP | cytosol | 2.7.1.40 | - | -
rxn90005 | Pyruvate + TTP ⇌ Phosphoenolpyruvate + dTDP | cytosol | 2.7.1.40 | - | -
ITP:pyruvate O2-phosphotransferase | Phosphoenolpyruvate + IDP → Pyruvate + ITP | cytosol | 2.7.1.40 | - | -
ITP:D-fructose-6-phosphate 1-phosphotransferase | ITP + D-fructose-6-phosphate → IDP + D-fructose-1,6-bisphosphate | cytosol | 2.7.1.11 | - | -
ITP:Sedoheptulose 7-phosphate 1-phosphotransferase | ITP + Sedoheptulose7-phosphate → IDP + Sedoheptulose 1,7-bisphosphate | cytosol | 2.7.1.11 | - | -
UTP:D-fructose-6-phosphate 1-phosphotransferase | UTP + D-fructose-6-phosphate → UDP + D-fructose-1,6-bisphosphate | cytosol | 2.7.1.11 | - | -
UTP:Sedoheptulose 7-phosphate 1-phosphotransferase | UTP + Sedoheptulose7-phosphate → UDP + Sedoheptulose 1,7-bisphosphate | cytosol | 2.7.1.11 | - | -
(S)-2-Aceto-2-hydroxybutanoate pyruvate-lyase (carboxylating) | 2-Oxobutyrate + 2-Hydroxyethyl-ThPP → TPP + 2-Aceto-2-hydroxybutanoate | cytosol | 2.2.1.6 | - | -
D-xylulose-5-phosphate:thiamin diphosphate | TPP + D-Xylulose5-phosphate ⇌ Glyceraldehyde3-phosphate + 2-(1,2-Dihydroxyethyl)-TPP | cytosol | 2.2.1.1, 2.2.1.3 | - | -
D-Sedoheptulose-7-phosphate:thiamin diphosphate | TPP + Sedoheptulose7-phosphate ⇌ ribose-5-phosphate + 2-(1,2-Dihydroxyethyl)-TPP | cytosol | 2.2.1.1 | - | -
CTP:Sedoheptulose 7-phosphate 1-phosphotransferase | CTP + Sedoheptulose7-phosphate → CDP + Sedoheptulose 1,7-bisphosphate | cytosol | 2.7.1.11 | - | -
ribonucleoside-triphosphate reductase (CTP) (flavodoxin) | CTP + flavodoxin (reduced) ⇌ H2O + dCTP + flavodoxin (oxidized) | cytosol | - | - | -
flavodoxin reductase (NADPH) | NADPH + H+ + flavodoxin (oxidized) ⇌ NADP + flavodoxin (reduced) | cytosol | 1.18.1.2 | - | -
ribonucleoside-triphosphate reductase (ATP) (flavodoxin) | ATP + flavodoxin (reduced) ⇌ H2O + dATP + flavodoxin (oxidized) | cytosol | - | - | -
mevalonate kinase (ctp) | CTP + Mevalonic acid → CDP + 5-phosphomevalonate | cytosol | 2.7.1.36 | - | -
phosphopantothenate-cysteine ligase | CTP + L-Cysteine + 4-phosphopantothenate → Phosphate + H+ + CDP + (R)-4'-Phosphopantothenoyl-L-cysteine | cytosol | 6.3.2.5 | - | -
Phenol sulfate sulfohydrolase | H2O + Arylsulfate → Sulfate + H+ + Phenol | cytosol | 3.1.6.1 | - | -
S-(5-deoxy-D-ribos-5-yl)-L-homocysteine homocysteine-lyase | H2O + S-Ribosylhomocysteine → D-Ribose + Homocysteine | cytosol | 4.4.1.21 | - | -
ATP:cellobiose 6-phosphotransferase | ATP + CELB → ADP + cellobiose 6-phoshate | cytosol | 2.7.1.85 | - | -
3-Phospho-D-glyceroyl phosphate phosphohydrolase | H2O + 1,3-Bisphospho-D-glycerate → Phosphate + 2 H+ + 3-Phosphoglycerate | cytosol | 3.6.1.7 | - | -
Isomaltose 6-alpha-D-glucanohydrolase | H2O + Brachiose → 2 D-Glucose | cytosol | 3.2.1.10 | - | -
Glucokinase | ATP + D-Glucose → ADP + beta-D-Glucose 6-phosphate | cytosol | 2.7.1.2 | - | -
(R)-10-Hydroxystearate 10-hydro-lyase | H2O + Oleate → (R)-10-Hydroxystearate | cytosol | 4.2.1.53 | - | -
D-O-Phosphoserine phosphohydrolase | H2O + D-O-Phosphoserine → Phosphate + H+ + D-Serine | cytosol | 3.1.3.3 | - | -
beta-D-Galactosyl-1,4-beta-D-glucosylceramide | H2O + GA2 → N-Acetyl-D-chondrosamine + LacCer | cytosol | 3.2.1.52 | - | -
(S,S)-Butane-2,3-diol:NAD+ oxidoreductase | NAD + (S,S)-2,3-Butanediol ⇌ NADH + H+ + (S)-Acetoin | cytosol | 1.1.1.76 | - | -
Digalactosylceramide galactohydrolase | H2O + Digalactosylceramide → Galactose + Cerebroside | cytosol | 3.2.1.22 | - | -
N-Acetylmuramoyl-Ala amidohydrolase | H2O + N-Acetylmuramoyl-Ala ⇌ L-Alanine + N-Acetyl-D-muramoate | cytosol | 3.5.1.28 | - | -
N-Acetylmuramoyl-Ala amidohydrolase | H2O + N-Acetylmuramoyl-Ala ⇌ L-Alanine + N-Acetylmuramate | cytosol | 3.5.1.28 | - | -
O-Succinylbenzoyl-CoA 1,4-dihydroxy-2-naphthoate-lyase | Succinylbenzoyl-CoA → CoA + 1-4-Dihydroxy-2-naphthoate | cytosol | 4.1.3.36 | - | -
Trihexosylceramide N-acetylhexosaminohydrolase | H2O + Globoside → N-Acetyl-D-chondrosamine + Trihexosylceramide | cytosol | 3.2.1.52 | - | -
UDP-N-acetylglucosamine-N-acetylmuramyl-(pentapeptide)pyrophosphoryl-undecaprenol N-acetylglucosamine transferase | UDP-N-acetylglucosamine + N-acetylmuramoyl-L-alanyl-D-glutamyl-L-lysyl-D-alanyl-D-alanine-diphosphoundecaprenol ⇌ UDP + Undecaprenyl-diphospho-N-acetylmuramoyl-(N-acetylglucosamine)-L-alanyl-D-glutamyl-L-lysyl-D-alanyl-D-alanine | cytosol | 2.4.1.227 | - | -
Undecaprenyl-diphospho-N-acetylmuramoyl-(N-acetylglucosamine)- | ATP + NH3 + Undecaprenyl-diphospho-N-acetylmuramoyl-(N-acetylglucosamine)-L-alanyl-D-glutamyl-L-lysyl-D-alanyl-D-alanine → ADP + Phosphate + H+ + Undecaprenyl-diphospho-N-acetylmuramoyl-(N-acetylglucosamine)-L-alanyl-D-glutaminyl-L-lysyl-D-alanyl-D-alanine | cytosol | 6.3.1.2 | - | -
Undecaprenyl-diphospho-N-acetylmuramoyl-(N-acetylglucosamine)- | ATP + NH3 + Undecaprenyl-diphospho-N-acetylmuramoyl--N-acetylglucosamine-L-ala-D-glu-meso-2-6-diaminopimeloyl-D-ala-D-ala → ADP + Phosphate + H+ + Undecaprenyl-diphospho-N-acetylmuramoyl-(N-acetylglucosamine)-L-alanyl-D-glutaminyl-meso-2,6-diaminopimeloyl-D-alanyl-D-alanine | cytosol | 6.3.1.2 | - | -
trans-hexaprenyltranstransferase | Isopentenyldiphosphate + all-trans-Hexaprenyl diphosphate → PPi + all-trans-Heptaprenyl diphosphate | cytosol | 2.5.1.30 | - | -
L-iditol:NAD+ 2-oxidoreductase | NADH + H+ + L-Sorbose → NAD + L-Iditol | cytosol | 1.1.1.14 | - | -
di-trans,poly-cis-decaprenyl-diphosphate:isopentenyl-diphosphate | Isopentenyldiphosphate + all trans Decaprenyl diphosphate → PPi + Bactoprenyl diphosphate | cytosol | 2.5.1.31 | - | -
murein polymerizing transglycosylase 2 (three linked units) | Undecaprenyl-diphospho-N-acetylmuramoyl--N-acetylglucosamine-L-ala-D-glu-meso-2-6-diaminopimeloyl-D-ala-D-ala + two linked disacharide pentapeptide murein units (uncrosslinked, middle of chain) ⇌ Bactoprenyl diphosphate + three linked disacharide pentapeptide murein units (uncrosslinked, middle of chain) | cytosol | - | - | -
murein crosslinking transpeptidase 1A:(A2pm->D-ala) (periplasm) | three linked disacharide pentapeptide murein units (uncrosslinked, middle of chain) ⇌ 2 D-Alanine + three disacharide linked murein units (pentapeptide crosslinked tetrapeptide (A2pm->D-ala) tetrapeptide corsslinked tetrapeptide (A2pm->D-ala)) (middle of chain) | cytosol | - | - | -
murein D,D-carboxypeptidase (murein5px4p) (periplasm) | H2O + two disacharide linked murein units, pentapeptide crosslinked tetrapeptide (A2pm->D-ala) (middle of chain) ⇌ D-Alanine + two disacharide linked murein units, tetrapeptide corsslinked tetrapeptide (A2pm->D-ala) (middle of chain) | cytosol | 3.4.16.4 | - | -
murein D,D-carboxypeptidase (murein5px4px4p) (periplasm) | H2O + three disacharide linked murein units (pentapeptide crosslinked tetrapeptide (A2pm->D-ala) tetrapeptide corsslinked tetrapeptide (A2pm->D-ala)) (middle of chain) ⇌ D-Alanine + three disacharide linked murein units (tetrapeptide crosslinked tetrapeptide (A2pm->D-ala) & tetrapeptide corsslinked tetrapeptide (A2pm->D-ala)) (middle of chain) | cytosol | 3.4.16.4 | - | -
murein D,D-carboxypeptidase (murein5p5p) (periplasm) | H2O + two linked disacharide pentapeptide murein units (uncrosslinked, middle of chain) ⇌ D-Alanine + two linked disacharide pentapeptide and tetrapeptide murein units (uncrosslinked, middle of chain) | cytosol | 3.4.16.4 | - | -
murein D,D-carboxypeptidase (murein5p4p) (periplasm) | H2O + two linked disacharide pentapeptide and tetrapeptide murein units (uncrosslinked, middle of chain) ⇌ D-Alanine + two linked disacharide tetrapeptide murein units (uncrosslinked, middle of chain) | cytosol | 3.4.16.4 | - | -
murein D,D-carboxypeptidase (murein5p3p) (periplasm) | H2O + two linked disacharide pentapeptide and tripeptide murein units (uncrosslinked, middle of chain) ⇌ D-Alanine + two linked disacharide tetrapeptide and tripeptide murein units (uncrosslinked, middle of chain) | cytosol | 3.4.16.4 | - | -
murein L,D-carboxypeptidase (murein4p3p) (periplasm) | H2O + two linked disacharide tetrapeptide and tripeptide murein units (uncrosslinked, middle of chain) ⇌ D-Alanine + two linked disacharide tripeptide murein units (uncrosslinked, middle of chain) | cytosol | 3.4.17.13 | - | -
murein D,D-endopeptidase (murein5px4p) (periplasm) | H2O + two disacharide linked murein units, pentapeptide crosslinked tetrapeptide (A2pm->D-ala) (middle of chain) ⇌ two linked disacharide pentapeptide and tetrapeptide murein units (uncrosslinked, middle of chain) | cytosol | - | - | -
Chloride:hydrogen-peroxide oxidoreductase | H2O2 + 2 Cl- + 2 RH ⇌ 2 H2O + 2 RCl | cytosol | 1.11.1.10 | - | -
rxn05778 | NADH + NH3 + 2-Oxo acid → H2O + NAD + alpha-Amino acid | cytosol | 1.4.1.1, 1.4.1.2, 1.4.1.3, 1.4.1.4, 1.4.1.5, 1.4.1.7, 1.4.1.8, 1.4.1.9, 1.4.1.10, 1.4.1.12, 1.4.1.15, 1.4.1.19, 1.4.1.20 | - | -
rxn05779 | NADPH + NH3 + 2-Oxo acid → H2O + NADP + alpha-Amino acid | cytosol | 1.4.1.1, 1.4.1.2, 1.4.1.3, 1.4.1.4, 1.4.1.5, 1.4.1.7, 1.4.1.8, 1.4.1.9, 1.4.1.10, 1.4.1.12, 1.4.1.15, 1.4.1.19, 1.4.1.20 | - | -
Acyl phosphate phosphohydrolase | H2O + Acyl phosphate → Phosphate + Carboxylic acid + 2 H+ | cytosol | 3.6.1.7 | - | -
NADH:ubiquinone oxidoreductase | NADH + H+ + Q → NAD + QH2 | cytosol | 1.6.5.3 | - | -
tRNA-uridine uracilmutase | tRNA uridine → tRNA pseudouridine | cytosol | 5.4.99.12 | - | -
alpha-L-fucoside fucohydrolase | H2O + alpha-L-Fucoside → Alcohol + L-Fucose | cytosol | 3.2.1.51 | - | -
thiol-containing-reductant:hydroperoxide oxidoreductase | H2O + Alcohol + R-S-S-R → 2 RSH + ROOH | cytosol | 1.11.1.15 | - | -
thiol-containing-reductant:hydroperoxide oxidoreductase | 2 RSH + ROOH ⇌ H2O + ROH + R-S-S-R | cytosol | 1.11.1.15 | - | -
(3R)-3-Hydroxyacyl-CoA hydro-lyase | (R)-3-Hydroxyacyl-CoA ⇌ H2O + cis-2,3-Dehydroacyl-CoA | cytosol | 4.2.1.17 | - | -
S-Adenosyl-L-methionine:unsaturated-phospholipid methyltransferase | S-Adenosyl-L-methionine + Phospholipid olefinic fatty acid → S-Adenosyl-homocysteine + H+ + Phospholipid cyclopropane fatty acid | cytosol | 2.1.1.79 | - | -
uroporphyrinogen methyltransferase | 2 S-Adenosyl-L-methionine + UroporphyrinogenIII ⇌ 2 S-Adenosyl-homocysteine + 4 H+ + Sirohydrochlorin | cytosol | 2.1.1.107 | - | -
sirohydrochlorin ferrochelatase | Fe2+ + Sirohydrochlorin ⇌ 2 H+ + Siroheme | cytosol | - | - | -
tRNA-guanine:queuine tRNA-ribosyltransferase | Base Q + tRNA guanine → H+ + Guanine + tRNA queuine | cytosol | 2.4.2.29 | - | -
Monoamide of a dicarboxylic acid amidohydrolase | H2O + Monoamide of a dicarboxylic acid → NH3 + Dicarboxylate | cytosol | 3.5.1.3 | - | -
S-(2-Hydroxyacyl)glutathione hydrolase | H2O + S-(2-Hydroxyacyl)glutathione → GSH + 2-Hydroxy carboxylate | cytosol | 3.1.2.6 | - | -
arsenate reductase | 2 GSH + 2 H+ + Arsenate ⇌ H2O + Oxidized glutathione + Arsenite | cytosol | 1.20.4.1 | - | -
Digalactosyl-diacylglycerol galactohydrolase | H2O + DGDG → Galactose + MGDG | cytosol | 3.2.1.22 | - | -
Formate acetyltransferase-glycine | S-Adenosyl-L-methionine + Dihydroflavodoxin + [Formate C-acetyltransferase]-glycine ⇌ L-Methionine + 5'-Deoxyadenosine + Flavodoxin semiquinone + [Formate C-acetyltransferase]-glycin-2-yl radical | cytosol | 1.97.1.4 | - | -
rubredoxin:superoxide oxidoreductase | 2 H+ + O2- + Reduced rubredoxin ⇌ H2O2 + Oxidized rubredoxin | cytosol | 1.15.1.2 | - | -
rxn07056 | H2O + Amide → NH3 + Carboxylic acid | cytosol | 3.5.1.1, 3.5.1.2, 3.5.1.3, 3.5.1.4, 3.5.1.5, 3.5.1.6, 3.5.1.12, 3.5.1.19, 3.5.1.20, 3.5.1.29, 3.5.1.30, 3.5.1.35, 3.5.1.38, 3.5.1.42, 3.5.1.43, 3.5.1.44 | - | -
3-oxoacyl-[acyl-carrier-protein] reductase (n-C12:1) | NADPH + H+ + 3-oxo-cis-dodec-5-enoyl-[acyl-carrier protein] → NADP + (R)-3-hydroxy-cis-dodec-5-enoyl-[acyl-carrier protein] | cytosol | 1.1.1.100 | - | -
3-oxoacyl-[acyl-carrier-protein] reductase (n-C14:1) | NADPH + H+ + 3-oxo-cis-myristol-7-eoyl-[acyl-carrier protein] → NADP + (R)-3-hydroxy-cis-myristol-7-eoyl-[acyl-carrier protein] | cytosol | 1.1.1.100 | - | -
3-oxoacyl-[acyl-carrier-protein] reductase (n-C16:1) | NADPH + H+ + 3-oxo-cis-palm-9-eoyl-[acyl-carrier protein] → NADP + (R)-3-hydroxy-cis-palm-9-eoyl-[acyl-carrier protein] | cytosol | 1.1.1.100 | - | -
3-oxoacyl-[acyl-carrier-protein] reductase (n-C18:0) | NADPH + H+ + 3-Oxooctadecanoyl-[acyl-carrier protein] → NADP + R-3-Hydroxyoctadecanoyl-acyl-carrierprotein- | cytosol | 1.1.1.100 | - | -
3-oxoacyl-[acyl-carrier-protein] reductase (n-C18:1) | NADPH + H+ + 3-oxo-cis-vacc-11-enoyl-[acyl-carrier protein] → NADP + (R)-3-hydroxy-cis-vacc-11-enoyl-[acyl-carrier protein] | cytosol | 1.1.1.100 | - | -
3-oxoacyl-[acyl-carrier-protein] reductase (n-C4:0) | NADPH + H+ + Acetoacetyl-ACP → NADP + (R)-3-Hydroxyacyl-[acyl-carrier protein] | cytosol | 1.1.1.100 | - | -
cyclopropane fatty acid synthase (Phosphatidylethanolamine, n-C16:0) | 2 S-Adenosyl-L-methionine + phosphatidylethanolamine dihexadec-9enoyl → 2 S-Adenosyl-homocysteine + 3 H+ + cyclopropane phosphatidylethanolamine dihexadec-9,10-cyclo-anoyl | cytosol | 2.1.1.79 | - | -
cyclopropane fatty acid synthase (Phosphatidylglycerol, n-C16:0) | 2 S-Adenosyl-L-methionine + Phosphatidylglycerol dihexadec-9-enoyl → 2 S-Adenosyl-homocysteine + 2 H+ + cyclopropane phosphatidylglycerol dihexadec-9,10-cyclo-anoyl | cytosol | 2.1.1.79 | - | -
cyclopropane fatty acid synthase (Phosphatidylethanolamine, n-C18:0) | 2 S-Adenosyl-L-methionine + phosphatidylethanolamine dioctadec-11-enoyl → 2 S-Adenosyl-homocysteine + 3 H+ + cyclopropane phosphatidylethanolamine dioctadec-11,12-cyclo-anoyl | cytosol | 2.1.1.79 | - | -
cyclopropane fatty acid synthase (Phosphatidylglycerol, n-C18:0) | 2 S-Adenosyl-L-methionine + Phosphatidylglycerol dioctadec-11-enoyl → 2 S-Adenosyl-homocysteine + 2 H+ + cyclopropane phosphatidylglycerol dioctadec-11,12-cyclo-anoyl | cytosol | 2.1.1.79 | - | -
3-hydroxyacyl-CoA dehydratase (3-hydroxyoctadecanoyl-CoA) | H2O + (2E)-Octadecenoyl-CoA → (S)-3-Hydroxyoctadecanoyl-CoA | cytosol | 4.2.1.17 | - | -
glycogen synthase (ADPGlc) | ADPglucose + glycogen(n-1) ⇌ ADP + Glycogen | cytosol | 2.4.1.21 | - | -
1,4-alpha-glucan branching enzyme (glycogen -> bglycogen) | Glycogen ⇌ branching glycogen | cytosol | 2.4.1.18 | - | -
glycogen synthase (UDPGlc) | UDP-glucose + glycogen(n-1) ⇌ UDP + Glycogen | cytosol | 2.4.1.11 | - | -
1,4-alpha-glucan branching enzyme | Amylose ⇌ Glycogen | cytosol | 2.4.1.18 | - | -
Lysyl-tRNA synthetase | ATP + L-Lysine + H+ + tRNA(Lys) → PPi + AMP + L-Lysine-tRNA (Lys) | cytosol | 6.1.1.6 | - | -
murein L,D-carboxypeptidase (murein5px4p) (periplasm) | H2O + two disacharide linked murein units, pentapeptide crosslinked tetrapeptide (A2pm->D-ala) (middle of chain) ⇌ Ala-Ala + two disacharide linked murein units, tripeptide crosslinked tetrapeptide (A2pm->D-ala) (middle of chain) | cytosol | 3.4.17.13 | - | -
murein L,D-carboxypeptidase (murein5p5p) (periplasm) | H2O + two linked disacharide pentapeptide murein units (uncrosslinked, middle of chain) ⇌ Ala-Ala + two linked disacharide pentapeptide and tripeptide murein units (uncrosslinked, middle of chain) | cytosol | 3.4.17.13 | - | -
Nucleoside triphosphate tripolyhydrolase | H2O + GTP → H+ + Guanosine + Triphosphate | cytosol | 3.1.5.1 | - | -
Phosphatidylglycerol synthase (n-C12:0) | Glycerol-3-phosphate + CDP-1,2-didodecanoylglycerol ⇌ CMP + Phosphatidylglycerophosphate didodecanoyl | cytosol | 2.7.8.5 | - | -
Phosphatidylglycerol synthase (n-C14:0) | Glycerol-3-phosphate + CDP-1,2-ditetradecanoylglycerol ⇌ CMP + Phosphatidylglycerophosphate ditetradecanoyl | cytosol | 2.7.8.5 | - | -
Phosphatidylglycerol synthase (n-C14:1) | Glycerol-3-phosphate + CDP-1,2-ditetradec-7-enoylglycerol ⇌ CMP + Phosphatidylglycerophosphate ditetradec-7-enoyl | cytosol | 2.7.8.5 | - | -
Phosphatidylglycerol synthase (n-C16:0) | Glycerol-3-phosphate + CDP-1,2-dihexadecanoylglycerol → CMP + Phosphatidylglycerophosphate dihexadecanoyl | cytosol | 2.7.8.5 | - | -
Phosphatidylglycerol synthase (n-C16:1) | Glycerol-3-phosphate + CDP-1,2-dihexadec-9-enoylglycerol ⇌ CMP + Phosphatidylglycerophosphate dihexadec-9-enoyl | cytosol | 2.7.8.5 | - | -
Phosphatidylglycerol synthase (n-C18:0) | Glycerol-3-phosphate + CDP-1,2-dioctadecanoylglycerol ⇌ CMP + Phosphatidylglycerophosphate dioctadecanoyl | cytosol | 2.7.8.5 | - | -
Phosphatidylglycerol synthase (n-C18:1) | Glycerol-3-phosphate + CDP-1,2-dioctadec-11-enoylglycerol ⇌ CMP + Phosphatidylglycerophosphate dioctadec-11-enoyl | cytosol | 2.7.8.5 | - | -
polyphosphate kinase | ATP + Phosphate + H+ ⇌ ADP + PPi | cytosol | 2.7.4.1 | - | -
L-sorbitol dehydrogenase (L-sorbose-producing) | NADH + H+ + L-Sorbose → NAD + D-Gulitol | cytosol | 1.1.1.14 | - | -
3-hydroxyacyl-CoA dehydratase (3-hydroxyhexacosyl-CoA), peroxisomal | H2O + trans-Hexacos-2-enoyl-CoA ⇌ (S)-3-Hydroxyhexacosyl-CoA | cytosol | 4.2.1.17 | - | -
glycine-cleavage complex (lipoamide), mitochondrial | Glycine + H+ + Lipoamide ⇌ CO2 + S-aminomethyldihydrolipoamide | cytosol | 1.4.4.2 | - | -
4-amino-5-hydroxymethyl-2-methylpyrimidine synthetase | AIR → Phosphate + Glycolaldehyde + Toxopyrimidine | cytosol | - | - | -
alpha-amylase | Starch ⇌ Dextrin | cytosol | 3.2.1.1 | - | -
dCMP deaminase (CMP) | H2O + CMP + H+ → NH3 + UMP | cytosol | 3.5.4.12 | - | -
NAD kinase (dTTP) | NAD + TTP → NADP + dTDP | cytosol | 2.7.1.23 | - | -
CDP-glycerol:poly(glycerophosphate) glycerophosphotransferase | 45 CDPglycerol + N-Acetyl-beta-D-mannosaminyl-1,4-N-acetyl-D- glucosaminyldiphosphoundecaprenol → 45 CMP + Prenol-45n teichoic acid | cytosol | 2.7.8.12 | - | -
Teichoic acid (unsubstituted) export | Prenol-45n teichoic acid + Peptidoglycan polymer (n-1 subunits) → Undecaprenylphosphate + glycerol teichoic acid (n=45), linked, unsubstituted | cytosol | 3.6.3.40 | - | -
Teichoic acid (D-alanine substituted) export | Prenol-45n teichoic acid-alanine substituted + Peptidoglycan polymer (n-1 subunits) → Undecaprenylphosphate + glycerol teichoic acid (n=45), linked, D-ala substituted | cytosol | 3.6.3.40 | - | -
isoheptadecanoyl-CDPdiacylglycerol:sn-glycerol-3-phosphate 3-phosphatidyltransferase | Glycerol-3-phosphate + CDP-1,2-diisoheptadecanoylglycerol → CMP + Diisoheptadecanoylphosphatidylglycerophosphate | cytosol | 2.7.8.5 | - | -
anteisoheptadecanoyl-CDPdiacylglycerol:sn-glycerol-3-phosphate 3-phosphatidyltransferase | Glycerol-3-phosphate + CDP-1,2-dianteisoheptadecanoylglycerol → CMP + Dianteisoheptadecanoylphosphatidylglycerophosphate | cytosol | 2.7.8.5 | - | -
isotetradecanoyl-CDPdiacylglycerol:sn-glycerol-3-phosphate 3-phosphatidyltransferase | Glycerol-3-phosphate + CDP-1,2-diisotetradecanoylglycerol → CMP + Diisotetradecanoylphosphatidylglycerophosphate | cytosol | 2.7.8.5 | - | -
isopentadecanoyl-CDPdiacylglycerol:sn-glycerol-3-phosphate 3-phosphatidyltransferase | Glycerol-3-phosphate + CDP-1,2-diisopentadecanoylglycerol → CMP + Diisopentadecanoylphosphatidylglycerophosphate | cytosol | 2.7.8.5 | - | -
anteisopentadecanoyl-CDPdiacylglycerol:sn-glycerol-3-phosphate 3-phosphatidyltransferase | Glycerol-3-phosphate + CDP-1,2-dianteisopentadecanoylglycerol → CMP + Dianteisopentadecanoylphosphatidylglycerophosphate | cytosol | 2.7.8.5 | - | -
isohexadecanoyl-CDPdiacylglycerol:sn-glycerol-3-phosphate 3-phosphatidyltransferase | Glycerol-3-phosphate + CDP-1,2-diisohexadecanoylglycerol → CMP + Diisohexadecanoylphosphatidylglycerophosphate | cytosol | 2.7.8.5 | - | -
palmitoyl-lipoteichoic acid synthesis (n=24), linked, unsubstituted | 24 CDPglycerol + Diglucosyl-1,2 dipalmitoylglycerol → 24 CMP + Palmitoyllipoteichoic acid (n=24), linked, unsubstituted | cytosol | 2.7.8.12 | - | -
myristoyl-lipoteichoic acid synthesis (n=24), linked, unsubstituted | 24 CDPglycerol + Diglucosyl-1,2 dimyristoylglycerol → 24 CMP + Myristoyllipoteichoic acid (n=24), linked, unsubstituted | cytosol | 2.7.8.12 | - | -
stearoyl-lipoteichoic acid synthesis (n=24), linked, unsubstituted | 24 CDPglycerol + Diglucosyl-1,2 distearoylglycerol → 24 CMP + Stearoyllipoteichoic acid (n=24), linked, unsubstituted | cytosol | 2.7.8.12 | - | -
isoheptadecanoyl-lipoteichoic acid synthesis (n=24), linked, unsubstituted | 24 CDPglycerol + Diglucosyl-1,2 diisoheptadecanoylglycerol → 24 CMP + Isoheptadecanoyllipoteichoic acid (n=24), linked, unsubstituted | cytosol | 2.7.8.12 | - | -
anteisoheptadecanoyl-lipoteichoic acid synthesis (n=24), linked, unsubstituted | 24 CDPglycerol + Diglucosyl-1,2 dianteisoheptadecanoylglycerol → 24 CMP + Anteisoheptadecanoyllipoteichoic acid (n=24), linked, unsubstituted | cytosol | 2.7.8.12 | - | -
isotetradecanoyl-lipoteichoic acid synthesis (n=24), linked, unsubstituted | 24 CDPglycerol + Diglucosyl-1,2 diisotetradecanoylglycerol → 24 CMP + Isotetradecanoyllipoteichoic acid (n=24), linked, unsubstituted | cytosol | 2.7.8.12 | - | -
isopentadecanoyl-lipoteichoic acid synthesis (n=24), linked, unsubstituted | 24 CDPglycerol + Diglucosyl-1,2 diisopentadecanoylglycerol → 24 CMP + Isopentadecanoyllipoteichoic acid (n=24), linked, unsubstituted | cytosol | 2.7.8.12 | - | -
anteisopentadecanoyl-lipoteichoic acid synthesis (n=24), linked, unsubstituted | 24 CDPglycerol + Diglucosyl-1,2 dianteisopentadecanoylglycerol → 24 CMP + Anteisopentadecanoyllipoteichoic acid (n=24), linked, unsubstituted | cytosol | 2.7.8.12 | - | -
isohexadecanoyl-lipoteichoic acid synthesis (n=24), linked, unsubstituted | 24 CDPglycerol + Diglucosyl-1,2 diisohexadecanoylglycerol → 24 CMP + Isohexadecanoyllipoteichoic acid (n=24), linked, unsubstituted | cytosol | 2.7.8.12 | - | -
S-Adenosyl-L-methionine:tRNA (uracil-5-)-methyltransferase | S-Adenosyl-L-methionine + tRNA uridine → S-Adenosyl-homocysteine + H+ + tRNA containing thymine | cytosol | 2.1.1.35 | - | -
S-Adenosyl-L-methionine:tRNA (guanine-N1-)-methyltransferase | S-Adenosyl-L-methionine + tRNA guanine → S-Adenosyl-homocysteine + H+ + tRNA containing N1-methylguanine | cytosol | 2.1.1.31 | - | -
4-(phosphonooxy)threonine:NAD oxidoreductase | NAD + 4-(Phosphonooxy)-threonine ⇌ NADH + CO2 + 3-Amino-2-oxopropyl phosphate | cytosol | 1.1.1.262 | - | -
S-Adenosyl-L-methionine:tRNA (uracil-5-)-methyltransferase | S-Adenosyl-L-methionine + tRNA UpsiC → S-Adenosyl-homocysteine + H+ + tRNA TpsiC | cytosol | 2.1.1.35 | - | -
ferrochelatase | Fe2+ + Protoporphyrin ⇌ Heme + 2 H+ | cytosol | - | - | -
adenine phosphoribosyltransferase | PPi + AICAR ⇌ PRPP + C04051 | cytosol | 2.4.2.7 | - | -
3-Hydroxybutyryl-CoA-hydratase | H2O + Crotonyl-CoA ⇌ 3-Hydroxybutyryl-CoA | cytosol | - | - | -
3-Hydroxybutyryl-CoA-reductase | NAD + 3-Hydroxybutyryl-CoA ⇌ NADH + H+ + Acetoacetyl-CoA | cytosol | - | - | -
Spermidine dehydrogenase | 4-Aminobutanal + 1,3-Propanediamine + FADH2 → H2O + FAD + Spermidine | cytosol | - | - | -
Peptidoglycan subunit synthesis | 2 Undecaprenyl-diphospho-N-acetylmuramoyl--N-acetylglucosamine-L-ala-D-glu-meso-2-6-diaminopimeloyl-D-ala-D-ala → 2 H+ + 2 Bactoprenyl diphosphate + two linked disacharide pentapeptide murein units (uncrosslinked, middle of chain) | cytosol | - | - | -
ATP:N-acetyl-D-hexosamine 1-phosphotransferase | ATP + N-Acetyl-D-hexosamine ⇌ ADP + N-Acetyl-alpha-D-hexosamine 1-phosphate | cytosol | 2.7.1.162 | - | -
cysteine synthase (Thiosulfate) | H2S2O3 + O-Acetyl-L-serine + trdrd → Acetate + Sulfite + L-Cysteine + trdox | cytosol | 4.2.99.8, 2.5.1.47, 2.5.1.49 | - | -
thiazole phosphate synthesis (xylulose 5-phosphate), yeast-specific | Glycine + H+ + L-Cysteine + D-Xylulose5-phosphate + O-Acetyl-L-homoserine → 3 H2O + CO2 + NH3 + Pyruvate + Acetate + GABA + 4-Methyl-5--2-phosphoethyl-thiazole | cytosol | - | - | -
acetyl-phosphate methylamine:thioredoxin disulfide | H2O + Methanamine + Acetylphosphate + trdox ⇌ Phosphate + 2 H+ + Sarcosine + trdrd | cytosol | 1.21.4.3 | - | -
2'-Deoxyribonucleoside diphosphate:oxidized-thioredoxin | trdrd + Ribonucleoside diphosphate → H2O + 2'-Deoxyribonucleoside diphosphate + trdox | cytosol | 1.17.4.1 | - | -
2'-Deoxyribonucleoside triphosphate:oxydized-thioredoxin | Ribonucleoside triphosphate + trdrd → H2O + 2'-Deoxyribonucleoside triphosphate + trdox | cytosol | 1.17.4.2 | - | -
acetyl-phosphate ammonia:thioredoxin disulfide | Phosphate + Glycine + 2 H+ + trdrd → H2O + NH3 + Acetylphosphate + trdox | cytosol | 1.21.4.2 | - | -
acetyl-phosphate trimethylamine:thioredoxin disulfide | Phosphate + 2 H+ + BET + trdrd → H2O + Acetylphosphate + (CH3)3N + trdox | cytosol | 1.21.4.4 | - | -